Caprolactam degradation - Burkholderia mallei NCTC 10247
KEGG pathway bmaz00930
Organism: Burkholderia mallei NCTC 10247 (Prokaryotes > Bacteria > Betaproteobacteria > Burkholderia)
Projected from a reference pathway through KEGG orthologs, so not all of it need apply to this organism.
Class: Metabolism > Xenobiotics biodegradation and metabolism

Reactions:
* epsilon-Caprolactone => 6-Hydroxyhexanoic acid. epsilon-Caprolactone + H2O <=> 6-Hydroxyhexanoic acid (R03751, EC 3.1.1.17). Catalysed by gluconolactonase: BM44_3619.
* 5-Carboxy-2-pentenoyl-CoA => (3S)-3-Hydroxyadipyl-CoA. 5-Carboxy-2-pentenoyl-CoA + H2O <=> (3S)-3-Hydroxyadipyl-CoA (R06942, EC 4.2.1.17). Catalysed by enoyl-CoA hydratase: BM44_4085; 3-hydroxyacyl-CoA dehydrogenase / enoyl-CoA hydratase / 3-hydroxybutyryl-CoA epimerase: BM44_600.
* (3S)-3-Hydroxyadipyl-CoA => 3-Oxoadipyl-CoA. (3S)-3-Hydroxyadipyl-CoA + NAD+ <=> 3-Oxoadipyl-CoA + NADH + H+ (R06941, EC 1.1.1.35). Catalysed by 3-hydroxyacyl-CoA dehydrogenase / enoyl-CoA hydratase / 3-hydroxybutyryl-CoA epimerase: BM44_600.
* Cyclohexyl isocyanide => N-Cyclohexylformamide. N-Cyclohexylformamide <=> Cyclohexyl isocyanide + H2O (R05771, EC 4.2.1.103). Catalysed by cyclohexyl-isocyanide hydratase: BM44_3449.
* Cyclohexane => Cyclohexanol. Cyclohexane + Oxygen + NADH + H+ <=> Cyclohexanol + NAD+ + H2O (R06945, EC 1.14.15.3). Catalysed by alkane 1-monooxygenase: BM44_1494.

Other genes on the map:
* BM44_905: alpha/beta hydrolase fold family protein
